L-glutamate biosynthesis V

Organism: Musa balbisiana
Source: MbalbisianaCyc enzyme list, placed on PMN pathways by enzyme name (computationally predicted pathway/genome database)

Steps:
1. 2 L-glutamate + 2 oxidized ferredoxin [iron-sulfur] cluster <=> 2-oxoglutarate + L-glutamine + 2 reduced ferredoxin [iron-sulfur] cluster + 2 H+ (EC 1.4.7.1; GLUTAMATE-SYNTHASE-FERREDOXIN-RXN)
   enzyme: glutamate dehydrogenase (ferredoxin), encoded by ITC1587_BCHR2_G03722

Genes (1): ITC1587_BCHR2_G03722

Identifier: PWY-4341
Pathway class: L-glutamate Biosynthesis
Evidence in the reference record: computational

Summary (from the reference record of this pathway):
Glutamate synthase (glutamine-oxoglutarate aminotransferase, GOGAT) is an important enzyme involved in ammonia (nitrogen) assimilation. Arabidopsis, like many other plants, has both NADH-dependent and Ferredoxin-dependent GOGAT (Fd-GOGAT). The ferredoxin-dependent GOGAT is the predominant form found in Arabidopsis. There are two genes in Arabidopsis encoding Fd-GOGAT. GLU1 is primarily expressed in the leaves and its expression is induced by light and sucrose, whereas GLU2 is preferentially expressed in roots. GLU1 plays a major role in assimilating the large amount of ammonia released from photorespiration and is also involved in primary nitrogen assimilation in leaves. GLU2 may be involved in primary nitrogen assimilation in roots.
